Organism: Rhodococcus coprophilus. Proteins placed by automatic annotation (unreviewed entries).

Member: D-alanine--D-alanine ligase (EC 6.3.2.4). Genes: ddl (NCTC10994_04103, A0A2X4XGC6)
  2 D-alanine + ATP = D-alanyl-D-alanine + ADP + phosphate + H(+) [RHEA:11224]
Member: UDP-N-acetylmuramate dehydrogenase (EC 1.3.1.98). Genes: murB (NCTC10994_03544, A0A2X4UDZ6)
  UDP-N-acetyl-alpha-D-muramate + NADP(+) = UDP-N-acetyl-3-O-(1-carboxyvinyl)-alpha-D-glucosamine + NADPH + H(+) [RHEA:12248]
Member: UDP-N-acetylmuramoyl-L-alanine--D-glutamate ligase (EC 6.3.2.9). Genes: murD (NCTC10994_00048, A0A2X4WW72)
  UDP-N-acetyl-alpha-D-muramoyl-L-alanine + D-glutamate + ATP = UDP-N-acetyl-alpha-D-muramoyl-L-alanyl-D-glutamate + ADP + phosphate + H(+) [RHEA:16429]
Member: UDP-N-acetylglucosamine 1-carboxyvinyltransferase (EC 2.5.1.7). Genes: murA (NCTC10994_01162, A0A2X4U3G3)
  phosphoenolpyruvate + UDP-N-acetyl-alpha-D-glucosamine = UDP-N-acetyl-3-O-(1-carboxyvinyl)-alpha-D-glucosamine + phosphate [RHEA:18681]
Member: UDP-N-acetylmuramate--L-alanine ligase (EC 6.3.2.8). Genes: murC (NCTC10994_00051, A0A2X4TLA4)
  UDP-N-acetyl-alpha-D-muramate + L-alanine + ATP = UDP-N-acetyl-alpha-D-muramoyl-L-alanine + ADP + phosphate + H(+) [RHEA:23372]
Member: UDP-N-acetylmuramoyl-L-alanyl-D-glutamate--2,6-diaminopimelate ligase (EC 6.3.2.13). Genes: murE_1 (NCTC10994_00045, A0A2X4TM93)
  UDP-N-acetyl-alpha-D-muramoyl-L-alanyl-D-glutamate + meso-2,6-diaminopimelate + ATP = UDP-N-acetyl-alpha-D-muramoyl-L-alanyl-gamma-D-glutamyl-meso-2,6-diaminopimelate + ADP + phosphate + H(+) [RHEA:23676]
Member: peptidoglycan glycosyltransferase (EC 2.4.99.28). Genes: ftsW_1 (NCTC10994_00049, A0A2X4WN41)
  [GlcNAc-(1->4)-Mur2Ac(oyl-L-Ala-gamma-D-Glu-L-Lys-D-Ala-D-Ala)](n)-di-trans,octa-cis-undecaprenyl diphosphate + beta-D-GlcNAc-(1->4)-Mur2Ac(oyl-L-Ala-gamma-D-Glu-L-Lys-D-Ala-D-Ala)-di-trans,octa-cis-undecaprenyl diphosphate = [GlcNAc-(1->4)-Mur2Ac(oyl-L-Ala-gamma-D-Glu-L-Lys-D-Ala-D-Ala)](n+1)-di-trans,octa-cis-undecaprenyl diphosphate + di-trans,octa-cis-undecaprenyl diphosphate + H(+) [RHEA:23708]
Member: UDP-N-acetylmuramoyl-tripeptide--D-alanyl-D-alanine ligase (EC 6.3.2.10). Genes: murF (NCTC10994_00046, A0A2X4U244)
  D-alanyl-D-alanine + UDP-N-acetyl-alpha-D-muramoyl-L-alanyl-gamma-D-glutamyl-meso-2,6-diaminopimelate + ATP = UDP-N-acetyl-alpha-D-muramoyl-L-alanyl-gamma-D-glutamyl-meso-2,6-diaminopimeloyl-D-alanyl-D-alanine + ADP + phosphate + H(+) [RHEA:28374]
Member: phospho-N-acetylmuramoyl-pentapeptide-transferase (EC 2.7.8.13). Genes: mraY (NCTC10994_00047, A0A2X4TN33)
  UDP-N-acetyl-alpha-D-muramoyl-L-alanyl-gamma-D-glutamyl-meso-2,6-diaminopimeloyl-D-alanyl-D-alanine + di-trans,octa-cis-undecaprenyl phosphate = di-trans,octa-cis-undecaprenyl diphospho-N-acetyl-alpha-D-muramoyl-L-alanyl-D-glutamyl-meso-2,6-diaminopimeloyl-D-alanyl-D-alanine + UMP [RHEA:28386]
Member: undecaprenyldiphospho-muramoylpentapeptide beta-N-acetylglucosaminyltransferase (EC 2.4.1.227). Genes: murG (NCTC10994_00050, A0A2X4TLM4)
  di-trans,octa-cis-undecaprenyl diphospho-N-acetyl-alpha-D-muramoyl-L-alanyl-D-glutamyl-meso-2,6-diaminopimeloyl-D-alanyl-D-alanine + UDP-N-acetyl-alpha-D-glucosamine = di-trans,octa-cis-undecaprenyl diphospho-[N-acetyl-alpha-D-glucosaminyl-(1->4)]-N-acetyl-alpha-D-muramoyl-L-alanyl-D-glutamyl-meso-2,6-diaminopimeloyl-D-alanyl-D-alanine + UDP + H(+) [RHEA:31227]
Member: lipid II isoglutaminyl synthase (glutamine-hydrolyzing) (EC 6.3.5.13); glutaminase (EC 3.5.1.2). Genes: gatD (NCTC10994_02298, A0A2X4U251)
  beta-D-GlcNAc-(1->4)-Mur2Ac(oyl-L-Ala-gamma-D-Glu-L-Lys-D-Ala-D-Ala)-di-trans,octa-cis-undecaprenyl diphosphate + L-glutamine + ATP + H2O = beta-D-GlcNAc-(1->4)-Mur2Ac(oyl-L-Ala-D-isoglutaminyl-L-Lys-D-Ala-D-Ala)-di-trans,octa-cis-undecaprenyl diphosphate + L-glutamate + ADP + phosphate + H(+) [RHEA:57928]
  L-glutamine + H2O = L-glutamate + NH4(+) [RHEA:15889]
Member: lipid II isoglutaminyl synthase (glutamine-hydrolyzing) (EC 6.3.5.13). Genes: murT (NCTC10994_02297, A0A2X4TYX8)
  beta-D-GlcNAc-(1->4)-Mur2Ac(oyl-L-Ala-gamma-D-Glu-L-Lys-D-Ala-D-Ala)-di-trans,octa-cis-undecaprenyl diphosphate + L-glutamine + ATP + H2O = beta-D-GlcNAc-(1->4)-Mur2Ac(oyl-L-Ala-D-isoglutaminyl-L-Lys-D-Ala-D-Ala)-di-trans,octa-cis-undecaprenyl diphosphate + L-glutamate + ADP + phosphate + H(+) [RHEA:57928]
  beta-D-GlcNAc-(1->4)-Mur2Ac(oyl-L-Ala-gamma-D-Glu-L-Lys-D-Ala-D-Ala)-di-trans,octa-cis-undecaprenyl diphosphate + ATP = beta-D-GlcNAc-(1->4)-Mur2Ac(oyl-L-Ala-gamma-D-O-P-Glu-L-Lys-D-Ala-D-Ala)-di-trans,octa-cis-undecaprenyl diphosphate + ADP [RHEA:59488]
  beta-D-GlcNAc-(1->4)-Mur2Ac(oyl-L-Ala-gamma-D-O-P-Glu-L-Lys-D-Ala-D-Ala)-di-trans,octa-cis-undecaprenyl diphosphate + NH4(+) = beta-D-GlcNAc-(1->4)-Mur2Ac(oyl-L-Ala-D-isoglutaminyl-L-Lys-D-Ala-D-Ala)-di-trans,octa-cis-undecaprenyl diphosphate + phosphate + H(+) [RHEA:57932]
Other members. Genes: NCTC10994_01117 (A0A2X4U395), murE_2 (NCTC10994_00555, A0A2X4U3D2), NCTC10994_02975 (A0A2X4UPL3)

Pathway: peptidoglycan biosynthesis (cell wall biogenesis) in Rhodococcus coprophilus.
